Tricarboxylic acid cycle in Rivibacter subsaxonicus

Class: Carbohydrate metabolism. Proteins placed by automatic annotation (unreviewed entries).

Sub-pathway: isocitrate from oxaloacetate
Step 1 of 2: citrate synthase (unknown stereospecificity) (EC 2.3.3.16); citrate (Si)-synthase (EC 2.3.3.1). Genes: EV670_2511 (A0A4V2FTI8)
  oxaloacetate + acetyl-CoA + H2O = citrate + CoA + H(+) [RHEA:16845]
Step 1 of 2: citrate synthase (unknown stereospecificity) (EC 2.3.3.16); citrate (Si)-synthase (EC 2.3.3.1); 2-methylcitrate synthase (EC 2.3.3.5). Genes: EV670_2501 (A0A4V2FTG8)
  oxaloacetate + acetyl-CoA + H2O = citrate + CoA + H(+) [RHEA:16845]
  propanoyl-CoA + oxaloacetate + H2O = (2S,3S)-2-methylcitrate + CoA + H(+) [RHEA:23780]
Step 2 of 2: aconitate hydratase (EC 4.2.1.3); 2-methylisocitrate dehydratase (EC 4.2.1.99). Genes: EV670_2487 (A0A4Q7VNW7)
  citrate = D-threo-isocitrate [RHEA:10336]
  (2S,3R)-3-hydroxybutane-1,2,3-tricarboxylate = 2-methyl-cis-aconitate + H2O [RHEA:17941]

Sub-pathway: succinate from succinyl-CoA (ligase route)
Step 1 of 1: succinate--CoA ligase (ADP-forming) (EC 6.2.1.5); succinate--CoA ligase (GDP-forming) (EC 6.2.1.4). Genes: sucC (EV670_1698, A0A4Q7VWX1), sucD (EV670_1699, A0A4V2FU83)
  succinate + ATP + CoA = succinyl-CoA + ADP + phosphate [RHEA:17661]
  GTP + succinate + CoA = succinyl-CoA + GDP + phosphate [RHEA:22120]

Sub-pathway: fumarate from succinate (eukaryal route)
Step 1 of 1: succinate dehydrogenase (EC 1.3.5.1). Genes: EV670_2508 (A0A4Q7VP28)
  a quinone + succinate = fumarate + a quinol [RHEA:40523]

Not placed at a step:
Other members. Genes: EV670_2507 (A0A4Q7VNY5)
